Peptide metabolism in Helicobacter canis NCTC 12740
Subsystem of AGORA2 Helicobacter canis NCTC 12740, a genome-scale metabolic model of Helicobacter canis NCTC 12740, version 2.01. It holds 18 reactions and 3 genes.
Reactions are grouped by the subsystem they have in other AGORA2 strains.

1. Hydrolysis of L-alanyl-L-aspartate, EC 3.4.11.23
   L-alanyl-L-aspartate + H2O ⇌ L-alanine + L-aspartate  (cytoplasm)
   Genes: HMPREF2087_RS06545 or HMPREF2087_RS00095 or HMPREF2087_RS09160

2. Hydrolysis of L-alanyl-L-glutamine, EC 3.4.11.23
   L-alanyl-L-glutamine + H2O ⇌ L-alanine + L-glutamine  (cytoplasm)
   Genes: HMPREF2087_RS06545 or HMPREF2087_RS00095 or HMPREF2087_RS09160

3. Hydrolysis of L-alanyl-L-glutamate, EC 3.4.11.23
   L-alanyl-L-glutamate + H2O ⇌ L-alanine + L-glutamate  (cytoplasm)
   Genes: HMPREF2087_RS06545 or HMPREF2087_RS00095 or HMPREF2087_RS09160

4. Hydrolysis of L-alanylglycine, EC 3.4.11.23
   L-alanylglycine + H2O ⇌ L-alanine + Glycine  (cytoplasm)
   Genes: HMPREF2087_RS06545 or HMPREF2087_RS00095 or HMPREF2087_RS09160

5. Hydrolysis of L-alanyl-L-histidine, EC 3.4.11.23
   L-alanyl-L-histidine + H2O ⇌ L-alanine + L-histidine  (cytoplasm)
   Genes: HMPREF2087_RS06545 or HMPREF2087_RS00095 or HMPREF2087_RS09160

6. Hydrolysis of L-alanyl-L-leucine, EC 3.4.11.23
   L-alanyl-L-leucine + H2O ⇌ L-alanine + L-leucine  (cytoplasm)
   Genes: HMPREF2087_RS06545 or HMPREF2087_RS00095 or HMPREF2087_RS09160

7. Hydrolysis of L-alanyl-L-threonine, EC 3.4.11.23
   L-alanyl-L-threonine + H2O ⇌ L-alanine + L-threonine  (cytoplasm)
   Genes: HMPREF2087_RS06545 or HMPREF2087_RS00095 or HMPREF2087_RS09160

8. Hydrolysis of L-methionyl-L-alanine, EC 3.4.11.23
   H2O + L-methionyl-L-alanine ⇌ L-alanine + L-methionine  (cytoplasm)
   Genes: HMPREF2087_RS06545 or HMPREF2087_RS00095 or HMPREF2087_RS09160

9. Hydrolysis of Glycyl-L-methionine, EC 3.4.11.23
   Glycyl-L-methionine + H2O ⇌ Glycine + L-methionine  (cytoplasm)
   Genes: HMPREF2087_RS06545 or HMPREF2087_RS00095 or HMPREF2087_RS09160

10. Hydrolysis of Glycyl-L-asparagine, EC 3.4.11.23
   Glycyl-L-asparagine + H2O ⇌ L-asparagine + Glycine  (cytoplasm)
   Genes: HMPREF2087_RS06545 or HMPREF2087_RS00095 or HMPREF2087_RS09160

11. Hydrolysis of Glycyl-L-aspartate, EC 3.4.11.23
   Glycyl-L-aspartate + H2O ⇌ L-aspartate + Glycine  (cytoplasm)
   Genes: HMPREF2087_RS06545 or HMPREF2087_RS00095 or HMPREF2087_RS09160

12. Hydrolysis of Glycyl-L-glutamine, EC 3.4.11.23
   Glycyl-L-glutamine + H2O ⇌ L-glutamine + Glycine  (cytoplasm)
   Genes: HMPREF2087_RS06545 or HMPREF2087_RS00095 or HMPREF2087_RS09160

13. Hydrolysis of Glycyl-L-glutamate, EC 3.4.11.23
   Glycyl-L-glutamate + H2O ⇌ L-glutamate + Glycine  (cytoplasm)
   Genes: HMPREF2087_RS06545 or HMPREF2087_RS00095 or HMPREF2087_RS09160

14. Hydrolysis of Glycylleucine, EC 3.4.11.2
   Glycylleucine + H2O ⇌ Glycine + L-leucine  (cytoplasm)
   Genes: HMPREF2087_RS06545 or HMPREF2087_RS00095 or HMPREF2087_RS09160

15. Hydrolysis of Glycylphenylalanine, EC 3.4.11.2
   Glycylphenylalanine + H2O ⇌ Glycine + L-phenylalanine  (cytoplasm)
   Genes: HMPREF2087_RS06545 or HMPREF2087_RS00095 or HMPREF2087_RS09160

16. Hydrolysis of Prolylglycine, EC 3.4.13.18
   Glycylproline + H2O ⇌ Glycine + L-proline  (cytoplasm)
   Genes: HMPREF2087_RS06545 or HMPREF2087_RS00095 or HMPREF2087_RS09160

17. Hydrolysis of Glycyl-L-tyrosine, EC 3.4.11.23
   Glycyl-L-tyrosine + H2O ⇌ Glycine + L-tyrosine  (cytoplasm)
   Genes: HMPREF2087_RS06545 or HMPREF2087_RS00095 or HMPREF2087_RS09160

18. Gly-Cys aminopeptidase
   Gly-Cys + H2O → L-cysteine + Glycine  (cytoplasm)
   Genes: HMPREF2087_RS06545 or HMPREF2087_RS00095 or HMPREF2087_RS09160